Organism: Solanum lycopersicum
Source: MapMan bin assignment (MapMan store resource 539)

Genes assigned to this bin (2):
- LOC101258096 (AMSH-like ubiquitin thioesterase 3)
- LOC101266109 (AMSH-like ubiquitin thioesterase 1)

MapMan bin: Vesicle trafficking > endocytic trafficking > ubiquitylated cargo adaptation > cargo deubiquitination > deubiquitinase (AMSH)
Identifier: 22.3.2.2.1
Parent bin: Vesicle trafficking > endocytic trafficking > ubiquitylated cargo adaptation > cargo deubiquitination
